# A0A8I6A7K0
Organism: Rattus norvegicus (translated from human by orthology)
Identifier: A0A8I6A7K0

Regulation collected from pathway and interaction resources:
1. Binding partners, no direction known: A0A8I6A7K0 [HINT, Lit-BM-17; PMID 24514027, 32148862]; Mcu [HINT, IntAct; PMID 21685886, 23101630, 23178883, 26387864, 32494073, 32762847, 32862359]; Micu2 [BioGRID, HINT, IntAct; PMID 30638448, 26387864, 32148862, 32494073, 32667285, 32762847, 32790952, 32862359, 33961781]